NAD(+) biosynthesis in Aquibium carbonis

Class: Cofactor biosynthesis. Proteins placed by automatic annotation (unreviewed entries).

Sub-pathway: nicotinate D-ribonucleotide from nicotinate
Step 1 of 1: nicotinate phosphoribosyltransferase (EC 6.3.4.21). Genes: pncB (EJC49_12045, A0A429YXH8)
  5-phospho-alpha-D-ribose 1-diphosphate + nicotinate + ATP + H2O = nicotinate beta-D-ribonucleotide + ADP + phosphate + diphosphate [RHEA:36163]

Sub-pathway: deamido-NAD(+) from nicotinate D-ribonucleotide
Step 1 of 1: nicotinate-nucleotide adenylyltransferase (EC 2.7.7.18). Genes: nadD (EJC49_16770, A0A429YUX2)
  nicotinate beta-D-ribonucleotide + ATP + H(+) = deamido-NAD(+) + diphosphate [RHEA:22860]

Sub-pathway: NAD(+) from deamido-NAD(+) (L-Gln route)
Step 1 of 1: NAD(+) synthase (glutamine-hydrolyzing) (EC 6.3.5.1). Genes: nadE (EJC49_24890, A0A3R9ZR51)
  deamido-NAD(+) + L-glutamine + ATP + H2O = L-glutamate + AMP + diphosphate + NAD(+) + H(+) [RHEA:24384]

Sub-pathway: quinolinate from L-kynurenine
Step 2 of 3: kynureninase (EC 3.7.1.3). Genes: kynU (EJC49_14125, A0A429YW40)
  3-hydroxy-L-kynurenine + H2O = 3-hydroxyanthranilate + L-alanine + H(+) [RHEA:25143]
  L-kynurenine + H2O = anthranilate + L-alanine + H(+) [RHEA:16813]
